Protein modification > phosphorylation
Ostreococcus lucimarinus, MapMan bin assignment (Mercator4 X4, Ensembl Plants 39)

Identifier: 18.8
Parent bin: Protein modification
Child terms with annotated genes: Protein modification > phosphorylation > TKL kinase superfamily (12); Protein modification > phosphorylation > STE kinase superfamily (7); Protein modification > phosphorylation > CMGC kinase superfamily (23); Protein modification > phosphorylation > CK kinase superfamily (2); Protein modification > phosphorylation > CAMK kinase superfamily (7); Protein modification > phosphorylation > AGC kinase superfamily (3); Protein modification > phosphorylation > atypical kinase families (23); Protein modification > phosphorylation > Aurora kinase (1); Protein modification > phosphorylation > BUD32 kinase (1); Protein modification > phosphorylation > Haspin kinase (1); Protein modification > phosphorylation > IRE bifunctional protein kinase and mRNA endoribonuclease (1); Protein modification > phosphorylation > PEK kinase (1); Protein modification > phosphorylation > TTK kinase (1); Protein modification > phosphorylation > ULK kinase (4); Protein modification > phosphorylation > VPS15 kinase (1); Protein modification > phosphorylation > WEE kinase (2); Protein modification > phosphorylation > TSL/TOUSLED kinase (1)

Protein modification > phosphorylation > TKL kinase superfamily (12):
- OSTLU_6189 (hypothetical protein)
- OSTLU_3085 (hypothetical protein)
- OSTLU_38832 (hypothetical protein)
- OSTLU_5051 (hypothetical protein)
- OSTLU_50798 (hypothetical protein)
- OSTLU_7730 (hypothetical protein)
- OSTLU_39208 (predicted protein)
- OSTLU_51117 (predicted protein)
- OSTLU_3629 (hypothetical protein)
- OSTLU_42011 (predicted protein)
- OSTLU_45682 (hypothetical protein)
- OSTLU_46664 (predicted protein)

Protein modification > phosphorylation > STE kinase superfamily (7):
- OSTLU_2417 (predicted protein)
- OSTLU_24885 (hypothetical protein)
- OSTLU_2504 (predicted protein)
- OSTLU_35807 (predicted protein)
- OSTLU_37745 (predicted protein)
- OSTLU_41728 (predicted protein)
- OSTLU_4731 (hypothetical protein)

Protein modification > phosphorylation > CMGC kinase superfamily (23):
OSTLU_13142, OSTLU_13763, OSTLU_17513, OSTLU_1909, OSTLU_25869, OSTLU_2726, OSTLU_27354, OSTLU_3057, OSTLU_32826, OSTLU_35051, OSTLU_35576, OSTLU_36819, OSTLU_37908, OSTLU_38674, OSTLU_39942, OSTLU_41004, OSTLU_44941, OSTLU_49296, OSTLU_49332, OSTLU_50484, OSTLU_94760, Snt8, STT7

Protein modification > phosphorylation > CK kinase superfamily (2):
- OSTLU_14134 (predicted protein)
- OSTLU_24026 (predicted protein)

Protein modification > phosphorylation > CAMK kinase superfamily (7):
- OSTLU_12650 (hypothetical protein)
- OSTLU_19706 (predicted protein)
- OSTLU_24253 (predicted protein)
- OSTLU_28923 (predicted protein)
- OSTLU_33884 (predicted protein)
- OSTLU_49728 (hypothetical protein)
- OSTLU_86646 (predicted protein)

Protein modification > phosphorylation > AGC kinase superfamily (3):
- OSTLU_3119 (hypothetical protein)
- OSTLU_33378 (predicted protein)
- OSTLU_40751 (hypothetical protein)

Protein modification > phosphorylation > atypical kinase families (23):
- OSTLU_1228 (predicted protein)
- OSTLU_1231 (hypothetical protein)
- OSTLU_19336 (predicted protein)
- OSTLU_1973 (predicted protein)
- OSTLU_2153 (hypothetical protein)
- OSTLU_2246 (hypothetical protein)
- OSTLU_27784 (hypothetical protein)
- OSTLU_2858 (hypothetical protein)
- OSTLU_32774 (hypothetical protein)
- OSTLU_3427 (predicted protein)
- OSTLU_35328 (hypothetical protein)
- OSTLU_35349 (hypothetical protein)
- OSTLU_36156 (predicted protein)
- OSTLU_37336 (hypothetical protein)
- OSTLU_39103 (predicted protein)
- OSTLU_39458 (predicted protein)
- OSTLU_40532 (hypothetical protein)
- OSTLU_40859 (hypothetical protein)
- OSTLU_42472 (hypothetical protein)
- OSTLU_43325 (hypothetical protein)
- OSTLU_49684 (hypothetical protein)
- OSTLU_51045 (predicted protein)
- OSTLU_86278 (predicted protein)

Protein modification > phosphorylation > Aurora kinase (1):
- OSTLU_50582 (predicted protein)

Protein modification > phosphorylation > BUD32 kinase (1):
- OSTLU_12869 (predicted protein)

Protein modification > phosphorylation > Haspin kinase (1):
- OSTLU_38502 (hypothetical protein)

Protein modification > phosphorylation > IRE bifunctional protein kinase and mRNA endoribonuclease (1):
- OSTLU_48805 (predicted protein)

Protein modification > phosphorylation > PEK kinase (1):
- OSTLU_3024 (predicted protein)

Protein modification > phosphorylation > TTK kinase (1):
- OSTLU_2597 (predicted protein)

Protein modification > phosphorylation > ULK kinase (4):
- OSTLU_27420 (hypothetical protein)
- OSTLU_41102 (hypothetical protein)
- OSTLU_27494 (hypothetical protein)
- OSTLU_40725 (hypothetical protein)

Protein modification > phosphorylation > VPS15 kinase (1):
OSTLU_30739

Protein modification > phosphorylation > WEE kinase (2):
OSTLU_46744 OSTLU_88482

Protein modification > phosphorylation > TSL/TOUSLED kinase (1):
OSTLU_17798
